Polypeptide chain elongation in Nocardia macrotermitis

Class: Protein biosynthesis. Proteins placed by automatic annotation (unreviewed entries).

Other members. Genes: efp (NRB20_50630, A0A7K0D839)
